# Glycerophospholipid metabolism - Streptococcus parasanguinis ATCC 15912
KEGG pathway scp00564
Organism: Streptococcus parasanguinis ATCC 15912 (Prokaryotes > Bacteria > Bacilli > Streptococcus)
Projected from a reference pathway through KEGG orthologs, so not all of it need apply to this organism.
Class: Metabolism > Lipid metabolism

Reactions:
  Phosphatidate => CDP-diacylglycerol. CTP + Phosphatidate <=> Diphosphate + CDP-diacylglycerol (R01799, EC 2.7.7.41). Catalysed by phosphatidate cytidylyltransferase: cdsA (HMPREF0833_11752).
  1,2-Diacyl-sn-glycerol => Phosphatidate. ATP + 1,2-Diacyl-sn-glycerol <=> ADP + Phosphatidate (R02240, EC 2.7.1.107). Catalysed by diacylglycerol kinase (ATP): HMPREF0833_10321.
  sn-Glycero-3-phosphocholine => sn-Glycerol 3-phosphate + Choline. sn-Glycero-3-phosphocholine + H2O <=> Choline + sn-Glycerol 3-phosphate (R01030, EC 3.1.4.46). Catalysed by glycerophosphoryl diester phosphodiesterase: HMPREF0833_10809.
  sn-Glycerol 3-phosphate <=> Glycerone phosphate. sn-Glycerol 3-phosphate + NAD+ <=> Glycerone phosphate + NADH + H+ (R00842, EC 1.1.1.94). Catalysed by glycerol-3-phosphate dehydrogenase (NAD(P)+): gpsA (HMPREF0833_11329).
  1-Acyl-sn-glycerol 3-phosphate => Phosphatidate. Phosphatidate + CoA <=> 1-Acyl-sn-glycerol 3-phosphate + Acyl-CoA (R02241, EC 2.3.1.51). Catalysed by 1-acyl-sn-glycerol-3-phosphate acyltransferase: HMPREF0833_10172.
  sn-Glycerol 3-phosphate <=> Glycerone phosphate. sn-Glycerol 3-phosphate + NADP+ <=> Glycerone phosphate + NADPH + H+ (R00844, EC 1.1.1.94). Catalysed by glycerol-3-phosphate dehydrogenase (NAD(P)+): gpsA.
  sn-Glycerol 3-phosphate => 1-Acyl-sn-glycerol 3-phosphate. Acyl phosphate + sn-Glycerol 3-phosphate <=> 1-Acyl-sn-glycerol 3-phosphate + Orthophosphate (R12241, EC 2.3.1.275). Catalysed by acyl phosphate:glycerol-3-phosphate acyltransferase: plsY (HMPREF0833_10433).
  sn-Glycero-3-phosphoethanolamine => Ethanolamine + sn-Glycerol 3-phosphate. sn-Glycero-3-phosphoethanolamine + H2O <=> Ethanolamine + sn-Glycerol 3-phosphate (R01470, EC 3.1.4.46). Catalysed by glycerophosphoryl diester phosphodiesterase: HMPREF0833_10809.
  CDP-diacylglycerol => Phosphatidylglycerophosphate. CDP-diacylglycerol + sn-Glycerol 3-phosphate <=> CMP + Phosphatidylglycerophosphate (R01801, EC 2.7.8.5). Catalysed by CDP-diacylglycerol---glycerol-3-phosphate 3-phosphatidyltransferase: pgsA (HMPREF0833_11460).
  Phosphatidylglycerophosphate => Phosphatidylglycerol. Phosphatidylglycerophosphate + H2O <=> Phosphatidylglycerol + Orthophosphate (R02029, EC 3.1.3.27). Catalysed by phosphatidylglycerophosphatase: yqeG (HMPREF0833_10021).
  Phosphatidylglycerol => Cardiolipin. 2 Phosphatidylglycerol <=> Cardiolipin + Glycerol (R07390, EC 2.7.8.-). Catalysed by cardiolipin synthase A/B: HMPREF0833_11394.
